Biotin biosynthesis in Desulfomicrobium apsheronum

Class: Cofactor biosynthesis. Proteins placed by automatic annotation (unreviewed entries).

Sub-pathway: 7,8-diaminononanoate from 8-amino-7-oxononanoate (SAM route)
Step 1 of 1: adenosylmethionine--8-amino-7-oxononanoate transaminase (EC 2.6.1.62). Genes: bioA (SAMN04488082_11656, A0A1I3XFV8)
  (8S)-8-amino-7-oxononanoate + S-adenosyl-L-methionine = S-adenosyl-4-methylsulfanyl-2-oxobutanoate + (7R,8S)-7,8-diammoniononanoate [RHEA:16861]

Sub-pathway: biotin from 7,8-diaminononanoate
Step 1 of 2: dethiobiotin synthase (EC 6.3.3.3). Genes: bioD (SAMN04488082_11476, A0A1I3WUX0)
  (7R,8S)-7,8-diammoniononanoate + CO2 + ATP = (4R,5S)-dethiobiotin + ADP + phosphate + 3 H(+) [RHEA:15805]
Step 2 of 2: biotin synthase (EC 2.8.1.6). Genes: bioB (SAMN04488082_11483, A0A1I3WVX8)
  (4R,5S)-dethiobiotin + (sulfur carrier)-SH + 2 reduced [2Fe-2S]-[ferredoxin] + 2 S-adenosyl-L-methionine = (sulfur carrier)-H + biotin + 2 5'-deoxyadenosine + 2 L-methionine + 2 oxidized [2Fe-2S]-[ferredoxin] [RHEA:22060]
